Urea cycle in Fusarium culmorum

Class: Nitrogen metabolism. Proteins placed by automatic annotation (unreviewed entries).

Sub-pathway: L-ornithine and urea from L-arginine
Step 1 of 1: arginase (EC 3.5.3.1). Genes: FCULG_00010937 (A0A2T4GYG5)
  L-arginine + H2O = urea + L-ornithine [RHEA:20569]
